A KEGG organism pathway
Organism: Typha angustifolia (narrow-leaf cattail) (Eukaryotes > Plants > Monocots > Cattail family)
Derived from the reference map by orthology, which does not show that the pathway is active here.
Only part of this genome's gene assignments is listed here.

[Genes]
140772879: ATP-binding cassette, subfamily C (CFTR/MRP), member 2 [K05666]

The pathway described above: Folate transport and metabolism - Typha angustifolia (narrow-leaf cattail)
KEGG pathway tang04981
Class: Organismal Systems > Digestive system
